414765.3 (emmamglass/ProbioticsAndWomensHealth): Steroid biosynthesis
Organism: Vibrio cidicii
4 reactions and 1 gene.
The model file names no subsystems; reactions are grouped by the subsystem or pathway that their identifiers have in BiGG, VMH, KEGG or MetaCyc, so a group may be only a fragment of its pathway.
Identifiers like hch:HCH_01597 are KEGG genes, often of other species, which seem to stand in for this genome's matching genes.

1. 5alpha-cholest-7-en-3beta-ol, NAD(P)H:oxygen 5-oxidoreductase, EC 1.14.21.6
   Episterol + NADP <-> 5-Dehydroepisterol + NADPH + H+  (cytosol)
   Genes: hch:HCH_01597

2. R07491, EC 1.14.21.6, 1.3.3.-
   Episterol <-> 2 H+ + 5-Dehydroepisterol  (cytosol)
   Genes: hch:HCH_01597

3. rxn07317, EC 1.14.21.6
   delta7-Avenasterol <-> 5-Dehydroavenasterol + 2 H+  (cytosol)
   Genes: hch:HCH_01597

4. Delta7-Sterol-C5(6)-Desaturase, EC 1.14.21.6
   Lathosterol + NADPH + O2 + H+ -> Provitamin D3 + 2 H2O + NADP  (cytosol)
   Genes: hch:HCH_01597